Organism: Eragrostis curvula
Source: MapMan bin assignment (PLAZA 5.0)

Genes assigned to this bin (1):
- EJB05_31007

MapMan bin: Redox homeostasis > thiol-based redox regulation > thioredoxin activities > plastidial thioredoxin (CDSP32)
Identifier: 10.4.3.10
Parent bin: Redox homeostasis > thiol-based redox regulation > thioredoxin activities
